Peptidoglycan biosynthesis in Candidatus Methanomethylophilus alvus / Methanoculleus sp. CAG:1088 (metagenomic species pangenome msp_1018)
Subsystem of Gut microbiome atlas model msp_1018, a genome-scale metabolic model of Candidatus Methanomethylophilus alvus / Methanoculleus sp. CAG:1088 (metagenomic species pangenome msp_1018). It holds 5 reactions.
The model file names no subsystems; reactions are grouped by the subsystem or pathway that their identifiers have in BiGG, VMH, KEGG or MetaCyc, so a group may be only a fragment of its pathway.

1. Undecaprenyl-diphosphate phosphohydrolase (rxn03901), EC 3.6.1.27
   H2O + Bactoprenyl diphosphate => Phosphate + H+ + Undecaprenylphosphate  (cytosol)

2. UDPMurAc(oyl-L-Ala-D-gamma-Glu-L-Lys-D-Ala-D-Ala):undecaprenyl- (rxn03904), EC 2.7.8.13
   Undecaprenylphosphate + UDP-N-acetylmuramoyl-L-alanyl-D-glutamyl-6-carboxy-L-lysyl-D-alanyl- D-alanine <=> UMP + Undecaprenyl-diphospho-N-acetylmuramoyl-L-alanyl-D-glutamyl-meso-2-6-diaminopimeloyl-D-alanyl-D-alanine  (cytosol)

3. UDP-N-acetylglucosamine-N-acetylmuramyl-(pentapeptide)pyrophosphoryl-undecaprenol N-acetylglucosamine transferase (rxn03408), EC 2.4.1.227
   UDP-N-acetylglucosamine + Undecaprenyl-diphospho-N-acetylmuramoyl-L-alanyl-D-glutamyl-meso-2-6-diaminopimeloyl-D-alanyl-D-alanine <=> UDP + Undecaprenyl-diphospho-N-acetylmuramoyl--N-acetylglucosamine-L-ala-D-glu-meso-2-6-diaminopimeloyl-D-ala-D-ala  (cytosol)

4. UDP-N-acetylglucosamine-N-acetylmuramyl-(pentapeptide)pyrophosphoryl-undecaprenol N-acetylglucosamine transferase (rxn03933), EC 2.4.1.227
   UDP-N-acetylglucosamine + MurAc(oyl-L-Ala-D-gamma-Glu-L-Lys-D-Ala-D-Ala)-diphospho- undecaprenol <=> UDP + Undecaprenyl-diphospho-N-acetylmuramoyl-(N-acetylglucosamine)-L-alanyl-gamma-D-glutamyl-L-lysyl-D-alanyl-D-alanine  (cytosol)

5. Undecaprenyl-diphospho-N-acetylmuramoyl-(N-acetylglucosamine)- (rxn03407), EC 6.3.1.2
   ATP + NH3 + Undecaprenyl-diphospho-N-acetylmuramoyl-(N-acetylglucosamine)-L-alanyl-gamma-D-glutamyl-L-lysyl-D-alanyl-D-alanine => ADP + Phosphate + H+ + Undecaprenyl-diphospho-N-acetylmuramoyl-(N-acetylglucosamine)-L-alanyl-D-isoglutaminyl-L-lysyl-D-alanyl-D-alanine  (cytosol)